Vitamin digestion and absorption - Otolemur garnettii (small-eared galago)
KEGG pathway oga04977
Organism: Otolemur garnettii (small-eared galago) (Eukaryotes > Animals > Mammals > Primates)
Genes are placed on KEGG's reference pathway by orthology. The organism may not use every step.
Class: Organismal Systems > Digestive system

Interactions and regulation (reference wiring, genes placed by orthology)
- Key: -> activation, -| inhibition, => induced expression, =| repressed expression, --- binding, -+- dissociation, ..> indirect effect, -/- lost interaction, ... state change.
- CUBN --- AMN
- Cyanocobalamin/Methylcobalamin/Cobamide coenzyme --- the complex of CBLIF + CUBN
- CBLIF --- Cyanocobalamin/Methylcobalamin/Cobamide coenzyme
- CBLIF -+- Cyanocobalamin/Methylcobalamin/Cobamide coenzyme
- Cyanocobalamin/Methylcobalamin/Cobamide coenzyme --- MMACHC
- TCN2 --- Cyanocobalamin/Methylcobalamin/Cobamide coenzyme
- Retinol --- RBP2

Genes
- LRAT (100966134): lecithin retinol acyltransferase [K00678; EC 2.3.1.135]
- BTD (100943917): biotinidase [K01435; EC 3.5.1.12]
- ABCC1 (100960063): multidrug resistance-associated protein 1 [K05665; EC 7.6.2.3]
- ABCD4 (100948600): ATP-binding cassette sub-family D member 4 isoform X1 [K05678; EC 7.6.2.8]
- APOA1 (100946639): apolipoprotein A-I [K08757]
- APOA4 (100946322): apolipoprotein A-IV [K08760]
- AWAT2 (100958022): acyl-CoA wax alcohol acyltransferase 2 [K11156; EC 2.3.1.75, 2.3.1.76]
- SCARB1 (100957245): scavenger receptor class B member 1 isoform X2 [K13885]
- PNLIP (100964348): pancreatic triacylglycerol lipase isoform X2 [K14073; EC 3.1.1.3]
- SLC5A6 (100952922): solute carrier family 5 (sodium-dependent multivitamin transporter), member 6 [K14386]
- APOB (100952080): apolipoprotein B-100 [K14462]
- FOLH1B (100962089): putative N-acetylated-alpha-linked acidic dipeptidase [K14592; EC 3.4.17.21]
- SLC19A1 (100946245): solute carrier family 19 (folate transporter), member 1 [K14609]
- SLC19A3 (100956251): solute carrier family 19 (thiamine transporter), member 2/3 [K14610]
- SLC19A2 (100956990): solute carrier family 19 (thiamine transporter), member 2/3 [K14610]
- 100964646: solute carrier family 19 (thiamine transporter), member 2/3 [K14610]
- SLC23A1 (100958317): solute carrier family 23 (nucleobase transporter), member 1 [K14611]
- 111725871: solute carrier family 23 (nucleobase transporter), member 1 [K14611]
- SLC46A1 (100954529): MFS transporter, PCFT/HCP family, solute carrier family 46 (folate transporter), member 1 [K14613]
- CBLIF (100963264): gastric intrinsic factor [K14615]
- CUBN (100951124): cubilin [K14616]
- LMBRD1 (100941134): probable lysosomal cobalamin transporter [K14617]
- MMACHC (100951966): methylmalonic aciduria and homocystinuria type C protein [K14618; EC 1.16.1.6, 2.5.1.151]
- TCN2 (100947636): transcobalamin-2 [K14619]
- SLC52A3 (100950384): riboflavin transporter 2 [K14620]
- 100962464: phospholipase B1, membrane-associated isoform X1 [K14621; EC 3.1.1.4, 3.1.1.5]
- RBP2 (100943647): retinol binding protein 2 [K14622]
- AMN (100956328): protein amnionless [K18259]
